DTTP biosynthesis in Aspergillus tubingensis CBS 134.48

Class: Pyrimidine metabolism. Proteins placed by automatic annotation (unreviewed entries).

Member: thymidylate synthase (EC 2.1.1.45). Genes: ASPTUDRAFT_60532 (A0A1L9NKX6)
  dUMP + (6R)-5,10-methylene-5,6,7,8-tetrahydrofolate = 7,8-dihydrofolate + dTMP [RHEA:12104]
